One subsystem of EMBL GEMs Mycoplasma arginini HAZ145 1, a genome-scale metabolic model of Mycoplasma arginini HAZ145 1: 28 reactions and 8 genes.
The model file names no subsystems; reactions are grouped by the subsystem or pathway that their identifiers have in BiGG, VMH, KEGG or MetaCyc, so a group may be only a fragment of its pathway.

1. Acetyl-CoA:acetoacetyl-CoA transferase, EC 2.8.3.8
   Acetoacetate + Acetyl-CoA → Acetoacetyl-CoA + Acetate  (cytosol)

2. Arginine deiminase, EC 3.5.3.6
   L-Arginine + H2O → L-Citrulline + Ammonium  (cytosol)
   Genes: arcA [WP_004416214_1]

3. Maltodextrin glucosidase (maltoheptaose), EC 3.2.1.20
   H2O + Maltoheptaose → D-Glucose + Maltohexaose  (cytosol)
   Genes: MARG145_RS00435 [WP_060823260_1]

4. Maltodextrin glucosidase (maltohexaose), EC 3.2.1.20
   H2O + Maltohexaose → D-Glucose + Maltopentaose  (cytosol)
   Genes: MARG145_RS00435 [WP_060823260_1]

5. Maltodextrin glucosidase (maltopentaose), EC 3.2.1.74
   H2O + Maltopentaose → D-Glucose + Maltotetraose  (cytosol)
   Genes: MARG145_RS00435 [WP_060823260_1]

6. Maltodextrin glucosidase (maltotetraose)
   H2O + Maltotetraose → D-Glucose + Maltotriose  (cytosol)
   Genes: MARG145_RS00435 [WP_060823260_1]

7. Maltodextrin glucosidase (maltotriose), EC 3.2.1.20
   H2O + Maltotriose → D-Glucose + Maltose  (cytosol)
   Genes: MARG145_RS00435 [WP_060823260_1]

8. Phosphoglucomutase, EC 5.4.2.5
   D-Glucose 1-phosphate ⇌ D-Glucose 6-phosphate  (cytosol)
   Genes: gpmI [WP_004416286_1]

9. Alpha,alpha-trehalose-phosphate synthase (UDP-forming), EC 2.4.1.15
   D-Glucose 6-phosphate + UDPglucose → H+ + Alpha,alpha'-Trehalose 6-phosphate + UDP  (cytosol)

10. Trehalose-6-phosphate hydrolase, EC 3.2.1.93
   H2O + Alpha,alpha'-Trehalose 6-phosphate → D-Glucose 6-phosphate + D-Glucose  (cytosol)
   Genes: MARG145_RS00435 [WP_060823260_1]

11. Phosphopentomutase, EC 5.4.2, 5.4.2.2, 5.4.2.7
   Alpha-D-Ribose 1-phosphate ⇌ Alpha-D-Ribose 5-phosphate  (cytosol)
   Genes: MARG145_RS02000 [WP_004416399_1]

12. Ribose 5-phosphate phosphatase
   H2O + Alpha-D-Ribose 5-phosphate → Phosphate + D-Ribose  (cytosol)
   Genes: MARG145_RS00630 [WP_004414534_1]

13. Ribokinase, EC 2.7.1.15
   ATP + D-Ribose → ADP + H+ + Alpha-D-Ribose 5-phosphate  (cytosol)

14. Phosphopentomutase 2 (deoxyribose), EC 5.4.2.7
   2-Deoxy-D-ribose 1-phosphate ⇌ 2-Deoxy-D-ribose 5-phosphate  (cytosol)
   Genes: MARG145_RS02000 [WP_004416399_1]

15. Deoxyribose-phosphate aldolase, EC 4.1.2.4
   2-Deoxy-D-ribose 5-phosphate → Acetaldehyde + Glyceraldehyde 3-phosphate  (cytosol)
   Genes: deoC [WP_060823368_1]

16. Acetaldehyde:ferredoxin oxidoreductase
   Acetaldehyde + H2O + Ferredoxin (oxidized form 4:2) → Acetate + 3 H+ + Ferredoxin (reduced form 4:2)  (cytosol)

17. Sucrose hydrolyzing enzyme, EC 3.2.1.48
   H2O + Sucrose → D-Fructose + D-Glucose  (cytosol)
   Genes: MARG145_RS00435 [WP_060823260_1]

18. Hexokinase (D-fructose:ATP), EC 2.7.1.4
   ATP + D-Fructose → ADP + D-Fructose 6-phosphate + H+  (cytosol)

19. D-fructose 6-phosphate phosphatase
   D-Fructose 6-phosphate + H2O → D-Fructose + Phosphate  (cytosol)
   Genes: MARG145_RS00630 [WP_004414534_1]

20. Mannose-6-phosphate isomerase, EC 5.3.1.8
   D-Mannose 6-phosphate ⇌ D-Fructose 6-phosphate  (cytosol)

21. Acetate-CoA ligase (ADP-forming), EC 6.2.1.13
   ATP + CoA + Propionate (n-C3:0) → ADP + Phosphate + Propanoyl-CoA  (cytosol)

22. Phosphate acetyltransferase, EC 2.3.1.8
   Phosphate + Propanoyl-CoA → CoA + Propanoyl phosphate  (cytosol)

23. Propionate kinase, EC 2.7.2.15
   ADP + Propanoyl phosphate ⇌ ATP + Propionate (n-C3:0)  (cytosol)
   Genes: MARG145_RS01225 [WP_060823342_1]

24. Glycerol-3-phosphate dehydrogenase (NADP), EC 1.1.1.94
   Glycerol 3-phosphate + NADP+ ⇌ Dihydroxyacetone phosphate + H+ + NADPH  (cytosol)
   Genes: MARG145_RS00115 [WP_004415138_1]

25. Glycerol-3-phosphatase, EC 3.1.3.21
   Glycerol 3-phosphate + H2O → Glycerol + Phosphate  (cytosol)
   Genes: MARG145_RS00630 [WP_004414534_1]

26. Glycerol kinase, EC 2.7.1.30
   ATP + Glycerol → ADP + Glycerol 3-phosphate + H+  (cytosol)

27. Hexokinase (D-mannose:ATP), EC 2.7.1.7
   ATP + D-Mannose → ADP + H+ + D-Mannose 6-phosphate  (cytosol)

28. Mannose 6-phosphate phosphatase
   H2O + D-Mannose 6-phosphate → D-Mannose + Phosphate  (cytosol)
   Genes: MARG145_RS00630 [WP_004414534_1]

Subsystem: Alternate Carbon Metabolism